A KEGG organism pathway
Organism: Bacillus kandeliae (Prokaryotes > Bacteria > Bacilli > Bacillus)
The steps and any description are KEGG's general ones. This genome's genes are matched to them by orthology.
Only part of this genome's gene assignments is listed here.

Genes:
mnmA (WDJ61_12800): tRNA-uridine 2-sulfurtransferase [K00566; EC 2.8.1.13]
WDJ61_10765: sulfurtransferase [K01011; EC 2.8.1.1, 2.8.1.2]
thiI (WDJ61_13785): tRNA uracil 4-sulfurtransferase [K03151; EC 2.8.1.4]
thiS (WDJ61_01665): sulfur carrier protein [K03154]
moaD (WDJ61_08425): sulfur-carrier protein [K03636]
moaC (WDJ61_08390): cyclic pyranopterin monophosphate synthase [K03637; EC 4.6.1.17]
WDJ61_08400: MogA/MoaB family molybdenum cofactor biosynthesis protein [K03638; EC 2.7.7.75]
moaA (WDJ61_08380): GTP 3',8-cyclase [K03639; EC 4.1.99.22]

The pathway described above: Sulfur relay system - Bacillus kandeliae
KEGG pathway bkn04122
Class: Genetic Information Processing > Folding, sorting and degradation
